RNA polymerase in Pseudocitrobacter corydidari

Genome GCF_021172065.1 (Gammaproteobacteria); 7 of 16 orthologous groups present.

- RpoA, DNA-directed RNA polymerase, alpha subunit/40 kD subunit (COG0202): G163CM_RS20075 (WP_015962747.1, 329 aa)
- RpoB, DNA-directed RNA polymerase, beta subunit/140 kD subunit (COG0085): G163CM_RS16725 (WP_015966389.1, 1342 aa)
- RpoC, DNA-directed RNA polymerase, beta' subunit/160 kD subunit (COG0086): G163CM_RS16720 (WP_015966388.1, 1407 aa)
- RpoD, DNA-directed RNA polymerase, sigma subunit (sigma70/sigma32) (COG0568): G163CM_RS19345 (WP_015962625.1, 284 aa), G163CM_RS21265 (WP_015962948.1, 613 aa), G163CM_RS22940 (WP_015963258.1, 330 aa)
- RpoE, DNA-directed RNA polymerase specialized sigma subunit, sigma24 family (COG1595): G163CM_RS00465 (WP_015963387.1, 191 aa)
- RpoN, DNA-directed RNA polymerase specialized sigma subunit, sigma54 homolog (COG1508): G163CM_RS20595 (WP_231826116.1, 477 aa)
- FliA, DNA-directed RNA polymerase specialized sigma subunit (COG1191): G163CM_RS03705 (WP_231826961.1, 240 aa), G163CM_RS12645 (WP_231828372.1, 231 aa)
Not found in this genome: RpoE (COG3343), RpoEps (COG5503), RpoF (COG1460), RpoZ (COG1758), RPB5 (COG2012), RPB7 (COG1095), RPB9 (COG1594), RPB11 (COG1761), RPC10 (COG1996)
